# Mismatch repair - Salisediminibacterium beveridgei
KEGG pathway bbev03430
Organism: Salisediminibacterium beveridgei (Prokaryotes > Bacteria > Bacilli > Salisediminibacterium)
Genes are placed on KEGG's reference pathway by orthology. The organism may not use every step.
Class: Genetic Information Processing > Replication and repair

[Genes]
- mutS (BBEV_1749): DNA mismatch repair protein MutS [K03555]
- mutS2 (BBEV_0930): Recombination inhibitory protein MutS2 [K07456]
- mutL (BBEV_1748): DNA mismatch repair protein MutL [K03572]
- helD (BBEV_2453): ATP-dependent DNA helicase rep [K03657; EC 5.6.2.4]
- pcrA (BBEV_2585): ATP-dependent DNA helicase UvrD/PcrA [K03657; EC 5.6.2.4]
- xseA (BBEV_1306): Exodeoxyribonuclease VII large subunit [K03601; EC 3.1.11.6]
- xseB (BBEV_1307): Exodeoxyribonuclease VII small subunit [K03602; EC 3.1.11.6]
- recJ (BBEV_1116): Single-stranded-DNA-specific exonuclease RecJ [K07462; EC 3.1.-.-]
- ssb-1 (BBEV_0021): Single-stranded DNA-binding protein [K03111]
- ssb-2 (BBEV_0545): Single-stranded DNA-binding protein [K03111]
- dnaE (BBEV_0881): DNA polymerase III alpha subunit [K02337; EC 2.7.7.7]
- polC-3 (BBEV_1787): DNA polymerase III alpha subunit [K03763; EC 2.7.7.7]
- dnaN (BBEV_0003): DNA polymerase III beta subunit [K02338; EC 2.7.7.7]
- dnaX (BBEV_3357): DNA polymerase III subunits gamma and tau [K02343; EC 2.7.7.7]
- BBEV_1204: DNA polymerase III delta subunit [K02340; EC 2.7.7.7]
- holB (BBEV_3342): DNA polymerase III delta prime subunit [K02341; EC 2.7.7.7]
- polC-1 (BBEV_1648): DNA polymerase III polC-type [K02342; EC 2.7.7.7]
- ligA (BBEV_2584): DNA ligase [K01972; EC 6.5.1.2]
